# Protein homeostasis > ubiquitin-proteasome system > ubiquitin-fold protein deconjugation > ubiquitin deconjugation > UBP deubiquitinase activities > deubiquitinase (UBP23)

Organism: Avicennia marina
Source: MapMan bin assignment (PLAZA 5.0)

Genes assigned to this bin (1):
- MSTRG.10689

Identifier: 19.2.3.1.1.8
Parent bin: Protein homeostasis > ubiquitin-proteasome system > ubiquitin-fold protein deconjugation > ubiquitin deconjugation > UBP deubiquitinase activities
